MapMan bin: Cellular respiration > oxidative phosphorylation > NADH dehydrogenase complex > non-core modules > beta subcomplex > component NDUFB4
Species: Sequoiadendron giganteum
Database: MapMan bin assignment (PLAZA 5.0)
Identifier: 2.4.1.4.2.4
Parent bin: Cellular respiration > oxidative phosphorylation > NADH dehydrogenase complex > non-core modules > beta subcomplex

Genes assigned to this bin (1):
- SEGI_08291
